Dimethylallyl diphosphate biosynthesis in Paenibacillus faecis

Class: Isoprenoid biosynthesis. Proteins placed by automatic annotation (unreviewed entries).

Sub-pathway: dimethylallyl diphosphate from (2E)-4-hydroxy-3-methylbutenyl diphosphate
Step 1 of 1: 4-hydroxy-3-methylbut-2-enyl diphosphate reductase (EC 1.17.7.4). Genes: ispH (FRY98_04965, A0A5D0CYJ1)
  dimethylallyl diphosphate + 2 oxidized [2Fe-2S]-[ferredoxin] + H2O = (2E)-4-hydroxy-3-methylbut-2-enyl diphosphate + 2 reduced [2Fe-2S]-[ferredoxin] + 2 H(+) [RHEA:24825]
  isopentenyl diphosphate + 2 oxidized [2Fe-2S]-[ferredoxin] + H2O = (2E)-4-hydroxy-3-methylbut-2-enyl diphosphate + 2 reduced [2Fe-2S]-[ferredoxin] + 2 H(+) [RHEA:24488]
